Glycolysis / Gluconeogenesis in Oryza sativa subsp. japonica
Subsystem of Path2Models BMID000000142467, a genome-scale metabolic model of Oryza sativa subsp. japonica. It holds 41 reactions and 126 genes.
The model assigns no subsystems; reactions are grouped by the KEGG pathway of their KEGG reaction, so a group may be only a fragment of its pathway. Arrows are two-way because the pipeline did not curate directions.

reaction | equation | compartment | EC | gene rule | PMID
MNXR2184_i: D-fructose-1,6-bisphosphate D-glyceraldehyde-3-phosphate-lyase (glycerone-phosphate-forming) | D-fructofuranose 1,6-bisphosphate(4-) <=> D-glyceraldehyde 3-phosphate + glycerone phosphate | intracellular | 4.1.2.13 | Os01t0118000_01 or Os01t0905800_01 or Os05t0402700_01 or Os06t0608700_01 or Os08t0120600_01 or Os10t0163340_01 or Os11t0171300_01 | -
MNXR2549_i: D-glyceraldehyde-3-phosphate:NAD+ oxidoreductase (phosphorylating) | H(+) + NADH(2-) + 3-phosphonato-D-glyceroyl phosphate(4-) <=> D-glyceraldehyde 3-phosphate + NAD(+) + phosphate | intracellular | 1.2.1.12, 1.2.1.13, 1.2.1.59 | Os02t0171100_01 or Os02t0601300_01 or Os04t0486600_01 or Os06t0666600_01 or Os08t0126300_01 or Os03t0129300_01 or Os04t0459500_02 | -
MNXR5115_i: D-glyceraldehyde-3-phosphate aldose-ketose-isomerase | glycerone phosphate <=> D-glyceraldehyde 3-phosphate | intracellular | 5.3.1.1 | Os01t0147900_01 or Os01t0841600_01 or Os03t0754200_02 or Os09t0535000_02 | -
MNXR2550_i: D-glyceraldehyde-3-phosphate:NADP+ oxidoreductase (phosphorylating) | H(+) + 3-phosphonato-D-glyceroyl phosphate(4-) + NADPH <=> NADP(+) + D-glyceraldehyde 3-phosphate + phosphate | intracellular | 1.2.1.13, 1.2.1.59 | Os03t0129300_01 or Os04t0459500_02 or Os02t0171100_01 or Os02t0601300_01 or Os04t0486600_01 or Os06t0666600_01 or Os08t0126300_01 | -
MNXR658_i: Acetaldehyde:NADP+ oxidoreductase | H2O + NADP(+) + acetaldehyde <=> 2 H(+) + acetate + NADPH | intracellular | 1.2.1.3, 1.2.1.4, 1.2.1.5 | Os02t0646500_01 or Os02t0647900_01 or Os02t0730000_02 or Os04t0540600_01 or Os06t0270900_01 or Os09t0440300_01 or Os11t0186200_01 | -
MNXR657_i: Acetaldehyde:NAD+ oxidoreductase | H2O + acetaldehyde + NAD(+) <=> 2 H(+) + NADH(2-) + acetate | intracellular | 1.17.1.4, 1.2.1.18, 1.2.1.19, 1.2.1.21, 1.2.1.22, 1.2.1.24, 1.2.1.28, 1.2.1.3, 1.2.1.31, 1.2.1.32, 1.2.1.36, 1.2.1.39, 1.2.1.41, 1.2.1.46, 1.2.1.47, 1.2.1.48, 1.2.1.5, 1.2.1.69, 1.2.1.8, 1.5.1.12 | Os02t0646500_01 or Os02t0647900_01 or Os02t0730000_02 or Os04t0540600_01 or Os06t0270900_01 or Os09t0440300_01 or Os11t0186200_01 | -
MNXR453_i: Acetate:CoA ligase (AMP-forming) | diphosphate(3-) + AMP + acetyl-CoA(4-) <=> CoA + acetate + ATP | intracellular | 6.2.1.1 | Os02t0525900_01 or Os04t0404800_01 | -
MNXR9724_i: Acetate:CoA ligase (ADP-forming) | CoA + acetate + ATP <=> acetyl-CoA(4-) + ADP + phosphate | intracellular | 6.2.1.13 | Os02t0525900_01 or Os04t0404800_01 | -
MNXR15075_i: acetyl-CoA:enzyme N6-(dihydrolipoyl)lysine S-acetyltransferase | dihydrolipoylprotein + acetyl-CoA(4-) <=> CoA + [Dihydrolipoyllysine-residue acetyltransferase] S-acetyldihydrolipoyllysine | intracellular | 2.3.1.12 | Os02t0105200_01 or Os06t0105400_02 or Os06t0499900_01 or Os07t0410100_01 or Os12t0182200_01 or Os01t0160100_01 or Os01t0328700_01 or Os01t0337900_01 or Os02t0739600_01 or Os03t0645100_01 or Os04t0119400_01 or Os05t0469600_01 or Os06t0246500_01 or Os07t0693100_01 or Os08t0536000_01 or Os09t0509200_01 or Os12t0616900_01 | -
MNXR59470_i: R03270 | H(+) + [Dihydrolipoyllysine-residue acetyltransferase] S-acetyldihydrolipoyllysine + Thiamine diphosphate <=> 2-Hydroxyethyl-ThPP + Enzyme N6-(lipoyl)lysine | intracellular | 1.2.4.1 | Os02t0739600_01 or Os03t0645100_01 or Os04t0119400_01 or Os06t0246500_01 or Os08t0536000_01 or Os09t0509200_01 or Os12t0616900_01 or Os01t0160100_01 or Os01t0328700_01 or Os01t0337900_01 or Os02t0105200_01 or Os05t0469600_01 or Os06t0105400_02 or Os06t0499900_01 or Os07t0410100_01 or Os07t0693100_01 or Os12t0182200_01 | -
MNXR59183_i: R00755 | H(+) + acetaldehyde + Thiamine diphosphate <=> 2-Hydroxyethyl-ThPP | intracellular | 4.1.1.1 | Os01t0160100_01 or Os05t0469600_01 or Os07t0693100_01 | -
MNXR59103_i: pyruvate:thiamin diphosphate acetaldehydetransferase (decarboxylating) | H(+) + H(+) + pyruvate + Thiamine diphosphate <=> CO(2) + 2-Hydroxyethyl-ThPP | intracellular | 1.2.4.1, 2.2.1.6, 4.1.1.1 | Os01t0160100_01 or Os05t0469600_01 or Os07t0693100_01 or Os02t0739600_01 or Os03t0645100_01 or Os04t0119400_01 or Os06t0246500_01 or Os08t0536000_01 or Os09t0509200_01 or Os12t0616900_01 or Os02t0608600_01 or Os04t0389800_01 or Os01t0328700_01 or Os01t0337900_01 or Os02t0105200_01 or Os06t0105400_02 or Os06t0499900_01 or Os07t0410100_01 or Os12t0182200_01 | -
MNXR4383_i: ATP:oxaloacetate carboxy-lyase (transphosphorylating;phosphoenolpyruvate-forming) | CO(2) + ADP + phosphoenolpyruvate <=> ATP + oxaloacetate | intracellular | 4.1.1.49 | Os03t0255500_01 or Os10t0204400_01 or Os01t0110700_01 or Os01t0208700_01 or Os01t0758300_01 or Os02t0244700_01 or Os08t0366000_01 or Os09t0315700_01 | -
MNXR55831_i: GTP:oxaloacetate carboxy-lyase (adding GTP;phosphoenolpyruvate-forming) | H(+) + oxaloacetate + GTP <=> CO(2) + GDP(2-) + phosphoenolpyruvate | intracellular | 4.1.1.32 | Os01t0110700_01 or Os01t0208700_01 or Os01t0758300_01 or Os02t0244700_01 or Os03t0255500_01 or Os08t0366000_01 or Os09t0315700_01 or Os10t0204400_01 | -
MNXR56605_i: pyruvate:ferredoxin 2-oxidoreductase (CoA-acetylating) | H(+) + CO(2) + reduced ferredoxin + acetyl-CoA(4-) <=> CoA + oxidized ferredoxin + pyruvate | intracellular | 1.2.7.-, 1.2.7.1 | Os01t0328700_01 or Os01t0337900_01 or Os02t0105200_01 or Os02t0739600_01 or Os03t0645100_01 or Os04t0119400_01 or Os06t0105400_02 or Os06t0246500_01 or Os06t0499900_01 or Os07t0410100_01 or Os08t0536000_01 or Os09t0509200_01 or Os12t0182200_01 or Os12t0616900_01 | -
MNXR3215_i: (S)-Lactate:NAD+ oxidoreductase | H(+) + NADH(2-) + pyruvate <=> (S)-lactate + NAD(+) | intracellular | 1.1.1.27 | Os02t0105400_01 or Os06t0104900_01 | -
MNXR648_i: ethanol:NAD+ oxidoreductase | H(+) + NADH(2-) + acetaldehyde <=> ethanol + NAD(+) | intracellular | 1.1.1.1, 1.1.1.6, 1.1.1.71, 1.1.1.78 | Os02t0815500_01 or Os03t0189400_01 or Os03t0189600_01 or Os07t0621800_01 | -
MNXR649_i: Ethanol:NADP+ oxidoreductase | H(+) + NADPH + acetaldehyde <=> ethanol + NADP(+) | intracellular | 1.1.1.1, 1.1.1.184, 1.1.1.191, 1.1.1.2, 1.1.1.21, 1.1.1.215, 1.1.1.263, 1.1.1.265, 1.1.1.283, 1.1.1.71, 1.1.1.72, 1.1.1.79, 1.1.1.91 | Os02t0815500_01 or Os03t0189400_01 or Os03t0189600_01 or Os07t0621800_01 | -
MNXR59803_i: ethanol:cytochrome c oxidoreductase | 2 H(+) + 2 ferrocytochrome c + acetaldehyde <=> 2 ferricytochrome c + ethanol | intracellular | 1.1.2.8 | Os02t0815500_01 or Os03t0189400_01 or Os03t0189600_01 or Os07t0621800_01 | -
MNXR61040_i: ethanol:cytochrome c oxidoreductase | 2 H(+) + 2 a reduced cytochrome cL + acetaldehyde <=> ethanol + 2 Cytochrome cL | intracellular | 1.1.2.7 | Os02t0815500_01 or Os03t0189400_01 or Os03t0189600_01 or Os07t0621800_01 | -
MNXR60456_i: enzyme N6-(dihydrolipoyl)lysine:NAD+ oxidoreductase | H(+) + NADH(2-) + Enzyme N6-(lipoyl)lysine <=> dihydrolipoylprotein + NAD(+) | intracellular | 1.8.1.4 | Os01t0328700_01 or Os01t0337900_01 or Os04t0390000_01 or Os04t0394200_01 or Os07t0695800_01 or Os01t0314100_01 or Os07t0170100_01 or Os12t0183100_01 or Os01t0160100_01 or Os02t0105200_01 or Os02t0739600_01 or Os03t0645100_01 or Os04t0119400_01 or Os05t0469600_01 or Os06t0105400_02 or Os06t0246500_01 or Os06t0499900_01 or Os07t0410100_01 or Os07t0693100_01 or Os08t0536000_01 or Os09t0509200_01 or Os12t0182200_01 or Os12t0616900_01 | -
MNXR4545_i: ATP:pyruvate 2-O-phosphotransferase | pyruvate + ATP <=> H(+) + ADP + phosphoenolpyruvate | intracellular | 2.7.1.40 | Os01t0276700_01 or Os01t0660300_01 or Os03t0672300_01 or Os04t0677500_01 or Os07t0181000_01 or Os10t0571200_01 or Os11t0148500_02 or Os12t0145700_01 or Os02t0565100_01 or Os05t0595400_01 or Os07t0492000_01 or Os10t0563700_01 or Os12t0548300_01 | -
MNXR1898_i: 2-phospho-D-glycerate hydro-lyase (phosphoenolpyruvate-forming) | H2O + phosphoenolpyruvate <=> 2-phospho-D-glycerate | intracellular | 4.2.1.11 | Os03t0248600_01 or Os03t0266200_01 or Os06t0136600_01 or Os09t0375000_01 or Os10t0167300_01 | -
MNXR4195_i: 2-Phospho-D-glycerate 2,3-phosphomutase | 3-phospho-D-glycerate <=> 2-phospho-D-glycerate | intracellular | 5.4.2.1, 5.4.2.4 | Os01t0817700_01 or Os02t0751800_01 or Os03t0330200_00 or Os05t0482700_01 or Os08t0476400_01 or Os11t0150100_01 or Os12t0135100_00 | -
MNXR57656_i: ITP:oxaloacetate carboxy-lyase (adding ITP; phosphoenolpyruvate-forming) | H(+) + CO(2) + phosphoenolpyruvate + IDP <=> ITP(3-) + oxaloacetate | intracellular | 4.1.1.32, 4.1.1.49 | Os01t0110700_01 or Os01t0208700_01 or Os01t0758300_01 or Os02t0244700_01 or Os03t0255500_01 or Os08t0366000_01 or Os09t0315700_01 or Os10t0204400_01 | -
MNXR39694_i: ATP:D-fructose-6-phosphate 1-phosphotransferase | H(+) + D-fructofuranose 1,6-bisphosphate(4-) + ADP <=> ATP + beta-D-fructofuranose 6-phosphate(2-) | intracellular | 2.7.1.11 | Os01t0191700_01 or Os04t0469500_01 or Os05t0524400_01 or Os09t0415800_01 or Os09t0479800_01 or Os10t0405600_01 or Os01t0866400_01 or Os03t0267300_01 or Os06t0664200_01 | -
MNXR39683_i: D-Fructose-1,6-bisphosphate 1-phosphohydrolase | H2O + D-fructofuranose 1,6-bisphosphate(4-) <=> beta-D-fructofuranose 6-phosphate(2-) + phosphate | intracellular | 3.1.3.11 | Os01t0866400_01 or Os03t0267300_01 or Os06t0664200_01 or Os01t0191700_01 or Os04t0469500_01 or Os05t0524400_01 or Os09t0415800_01 or Os09t0479800_01 or Os10t0405600_01 | -
MNXR35757_i: alpha-D-Glucose 6-phosphate ketol-isomerase | beta-D-fructofuranose 6-phosphate(2-) <=> alpha-D-glucose 6-phosphate(2-) | intracellular | 5.3.1.9 | Os03t0776000_01 or Os06t0256500_01 or Os08t0478800_01 or Os09t0465600_01 | -
MNXR34277_i: alpha-D-Glucose 1-phosphate 1,6-phosphomutase | alpha-D-glucose 6-phosphate(2-) <=> alpha-D-glucose 1-phosphate(2-) | intracellular | 5.4.2.10, 5.4.2.2, 5.4.2.5, 5.4.2.6, 5.4.2.8 | Os03t0712700_01 or Os10t0189100_01 | -
MNXR6501_i: alpha-D-Glucose 6-phosphate ketol-isomerase | alpha-D-glucose 6-phosphate(2-) <=> beta-D-glucose 6-phosphate(2-) | intracellular | 5.1.3.15, 5.3.1.9 | Os03t0776000_01 or Os06t0256500_01 or Os08t0478800_01 or Os09t0465600_01 or Os01t0658700_01 or Os04t0658000_02 or Os08t0241600_01 | -
MNXR31472_i: D-glucose-6-phosphate aldose-ketose-isomerase | beta-D-fructofuranose 6-phosphate(2-) <=> beta-D-glucose 6-phosphate(2-) | intracellular | 5.3.1.9 | Os03t0776000_01 or Os06t0256500_01 or Os08t0478800_01 or Os09t0465600_01 | -
MNXR5673_i: ATP:beta-D-glucose 6-phosphotransferase | H(+) + beta-D-glucose 6-phosphate(2-) + ADP <=> beta-D-glucose + ATP | intracellular | 2.7.1.1, 2.7.1.2 | Os01t0190400_01 or Os01t0722700_01 or Os01t0742500_01 or Os01t0940100_01 or Os05t0187100_01 or Os05t0375100_00 or Os05t0522500_01 or Os05t0532600_01 or Os07t0446800_00 | -
MNXR6549_i: D-glucose 1-epimerase | beta-D-glucose <=> alpha-D-glucose | intracellular | 5.1.3.3 | Os02t0575800_01 or Os03t0381000_01 or Os04t0458300_01 or Os04t0458600_01 or Os10t0155500_01 | -
MNXR14890_i: ATP:alpha-D-glucose 6-phosphotransferase | H(+) + alpha-D-glucose 6-phosphate(2-) + ADP <=> ATP + alpha-D-glucose | intracellular | 2.7.1.1, 2.7.1.2 | Os01t0190400_01 or Os01t0722700_01 or Os01t0742500_01 or Os01t0940100_01 or Os05t0187100_01 or Os05t0375100_00 or Os05t0522500_01 or Os05t0532600_01 or Os07t0446800_00 | -
MNXR14892_i: alpha-D-Glucose 6-phosphate phosphohydrolase | H2O + alpha-D-glucose 6-phosphate(2-) <=> phosphate + alpha-D-glucose | intracellular | 3.1.3.9 | Os01t0190400_01 or Os01t0722700_01 or Os01t0742500_01 or Os01t0940100_01 or Os05t0187100_01 or Os05t0375100_00 or Os05t0522500_01 or Os05t0532600_01 or Os07t0446800_00 | -
MNXR14977_i: Polyphosphate:D-glucose 6-phosphotransferase | an oligophosphate + alpha-D-glucose <=> an oligophosphate + alpha-D-glucose 6-phosphate(2-) | intracellular | 2.7.1.63 | Os01t0190400_01 or Os01t0722700_01 or Os01t0742500_01 or Os01t0940100_01 or Os05t0187100_01 or Os05t0375100_00 or Os05t0522500_01 or Os05t0532600_01 or Os07t0446800_00 | -
MNXR14975_i: Polyphosphate:D-glucose 6-phosphotransferase | beta-D-glucose + an oligophosphate <=> an oligophosphate + beta-D-glucose 6-phosphate(2-) | intracellular | 2.7.1.63 | Os01t0190400_01 or Os01t0722700_01 or Os01t0742500_01 or Os01t0940100_01 or Os05t0187100_01 or Os05t0375100_00 or Os05t0522500_01 or Os05t0532600_01 or Os07t0446800_00 | -
MNXR18585_i: ADP:D-glucose 6-phosphotransferase | H(+) + AMP + beta-D-glucose 6-phosphate(2-) <=> beta-D-glucose + ADP | intracellular | 2.7.1.147 | Os01t0190400_01 or Os01t0722700_01 or Os01t0742500_01 or Os01t0940100_01 or Os05t0187100_01 or Os05t0375100_00 or Os05t0522500_01 or Os05t0532600_01 or Os07t0446800_00 | -
MNXR18584_i: ADP:D-glucose 6-phosphotransferase | H(+) + AMP + alpha-D-glucose 6-phosphate(2-) <=> ADP + alpha-D-glucose | intracellular | 2.7.1.147 | Os01t0190400_01 or Os01t0722700_01 or Os01t0742500_01 or Os01t0940100_01 or Os05t0187100_01 or Os05t0375100_00 or Os05t0522500_01 or Os05t0532600_01 or Os07t0446800_00 | -
MNXR39702_i: ADP:D-fructose-6-phosphate 1-phosphotransferase | H(+) + AMP + D-fructofuranose 1,6-bisphosphate(4-) <=> ADP + beta-D-fructofuranose 6-phosphate(2-) | intracellular | 2.7.1.146 | Os01t0191700_01 or Os01t0866400_01 or Os03t0267300_01 or Os04t0469500_01 or Os05t0524400_01 or Os06t0664200_01 or Os09t0415800_01 or Os09t0479800_01 or Os10t0405600_01 | -
MNXR4189_i: ATP:3-phospho-D-glycerate 1-phosphotransferase | 3-phosphonato-D-glyceroyl phosphate(4-) + ADP <=> 3-phospho-D-glycerate + ATP | intracellular | 2.7.2.3 | Os02t0169300_01 or Os05t0496200_01 or Os06t0668200_01 | -